Steroid biosynthesis - Novosphingobium aromaticivorans
KEGG pathway nar00100
Organism: Novosphingobium aromaticivorans (Prokaryotes > Bacteria > Alphaproteobacteria > Novosphingobium)
The steps and any description are KEGG's general ones. This genome's genes are matched to them by orthology.
Class: Metabolism > Lipid metabolism

[Reactions]
- Obtusifoliol => 4alpha-Methyl-5alpha-ergosta-8,14,24(28)-trien-3beta-ol. Obtusifoliol + 3 [Reduced NADPH---hemoprotein reductase] + 3 Oxygen <=> 4alpha-Methyl-5alpha-ergosta-8,14,24(28)-trien-3beta-ol + Formate + 3 [Oxidized NADPH---hemoprotein reductase] + 4 H2O (R05731, EC 1.14.14.154). Catalysed by sterol 14alpha-demethylase: Saro_3659.
- Delta7-Avenasterol => 5-Dehydroavenasterol. Delta7-Avenasterol + 2 Ferrocytochrome b5 + Oxygen + 2 H+ <=> 5-Dehydroavenasterol + 2 Ferricytochrome b5 + 2 H2O (R07486, EC 1.14.19.20). Catalysed by Delta7-sterol 5-desaturase: Saro_0236.
- Episterol => 5-Dehydroepisterol. Episterol + 2 Ferrocytochrome b5 + Oxygen + 2 H+ <=> 5-Dehydroepisterol + 2 Ferricytochrome b5 + 2 H2O (R07491, EC 1.14.19.20). Catalysed by Delta7-sterol 5-desaturase: Saro_0236.
- Lanosterol => 4,4-Dimethyl-5alpha-cholesta-8,14,24-trien-3beta-ol. Lanosterol + 3 [Reduced NADPH---hemoprotein reductase] + 3 Oxygen <=> 4,4-Dimethyl-5alpha-cholesta-8,14,24-trien-3beta-ol + Formate + 3 [Oxidized NADPH---hemoprotein reductase] + 4 H2O (R05640, EC 1.14.14.154). Catalysed by sterol 14alpha-demethylase: Saro_3659.
- Lathosterol => 7-Dehydrocholesterol. Lathosterol + 2 Ferrocytochrome b5 + Oxygen + 2 H+ <=> 7-Dehydrocholesterol + 2 Ferricytochrome b5 + 2 H2O (R07215, EC 1.14.19.20). Catalysed by Delta7-sterol 5-desaturase: Saro_0236.
- Episterol => 5,7,24(28)-Ergostatrienol. Episterol + 2 Ferrocytochrome b5 + Oxygen + 2 H+ <=> 5,7,24(28)-Ergostatrienol + 2 Ferricytochrome b5 + 2 H2O (R07505). Catalysed by Delta7-sterol 5-desaturase: Saro_0236.
- Lanosterol => 4,4-Dimethyl-5alpha-cholesta-8,14,24-trien-3beta-ol. Lanosterol + 6 Reduced ferredoxin + 6 H+ + 3 Oxygen <=> 4,4-Dimethyl-5alpha-cholesta-8,14,24-trien-3beta-ol + Formate + 6 Oxidized ferredoxin + 4 H2O (R12323, EC 1.14.15.36). Catalysed by sterol 14alpha-demethylase: Saro_3659.
